# Carbohydrate metabolism > sucrose metabolism > biosynthesis > cytosolic triose-phosphate isomerase

Organism: Magnolia biondii
Source: MapMan bin assignment (PLAZA 5.0)

Genes assigned to this bin (2):
- MBI05_g22028_MAGBIO
- MBI14_g35404_MAGBIO

Identifier: 3.1.2.1
Parent bin: Carbohydrate metabolism > sucrose metabolism > biosynthesis
